Pathway: Chloroalkane and chloroalkene degradation - Kosmotoga olearia
KEGG pathway kol00625
Organism: Kosmotoga olearia (Prokaryotes > Bacteria > Thermotogota > Kosmotoga)
Genes are placed on KEGG's reference pathway by orthology. The organism may not use every step.
Class: Metabolism > Xenobiotics biodegradation and metabolism

## Reactions
- Chloroacetic acid => Glycolate. Chloroacetic acid + H2O <=> Glycolate + Hydrochloric acid (R05287, EC 3.8.1.2). Catalysed by 2-haloacid dehalogenase: Kole_1763.
- trans-3-Chloro-2-propene-1-ol => trans-3-Chloroallyl aldehyde. trans-3-Chloro-2-propene-1-ol + NAD+ <=> trans-3-Chloroallyl aldehyde + NADH + H+ (R05233, EC 1.1.1.1). Catalysed by alcohol dehydrogenase: Kole_1524.
- cis-3-Chloro-2-propene-1-ol => cis-3-Chloroallyl aldehyde. cis-3-Chloro-2-propene-1-ol + NAD+ <=> cis-3-Chloroallyl aldehyde + NADH + H+ (R05234, EC 1.1.1.1). Catalysed by alcohol dehydrogenase: Kole_1524.
